Organism: Neobacillus cucumis. Proteins placed by automatic annotation (unreviewed entries).

Sub-pathway: L-kynurenine from L-tryptophan
Step 1 of 2: tryptophan 2,3-dioxygenase (EC 1.13.11.11). Genes: kynA (CVD27_07170, A0A2N5HMH3)
  L-tryptophan + O2 = N-formyl-L-kynurenine [RHEA:24536]
Step 2 of 2: arylformamidase (EC 3.5.1.9). Genes: kynB (CVD27_07165, A0A2N5HMG1)
  N-formyl-L-kynurenine + H2O = L-kynurenine + formate + H(+) [RHEA:13009]

Pathway: L-tryptophan degradation via kynurenine pathway (amino-acid degradation) in Neobacillus cucumis.
